Organism: Corynebacterium callunae DSM 20147. Proteins placed by automatic annotation (unreviewed entries).

Sub-pathway: 1-deoxy-D-xylulose 5-phosphate from D-glyceraldehyde 3-phosphate and pyruvate
Step 1 of 1: 1-deoxy-D-xylulose-5-phosphate synthase (EC 2.2.1.7). Genes: dxs (H924_07955, M1UZA6)
  D-glyceraldehyde 3-phosphate + pyruvate + H(+) = 1-deoxy-D-xylulose 5-phosphate + CO2 [RHEA:12605]

Pathway: 1-deoxy-D-xylulose 5-phosphate biosynthesis (metabolic intermediate biosynthesis) in Corynebacterium callunae DSM 20147.
